3,4-dihydroxybenzoate biosynthesis in Aspergillus glaucus CBS 516.65

Class: Aromatic compound metabolism. Proteins placed by automatic annotation (unreviewed entries).

Sub-pathway: 3,4-dihydroxybenzoate from 3-dehydroquinate
Step 1 of 2: 3-dehydroquinate dehydratase (EC 4.2.1.10). Genes: qutE (ASPGLDRAFT_137686, A0A1L9V534), qutE (ASPGLDRAFT_137162, A0A1L9V5T3)
  3-dehydroquinate = 3-dehydroshikimate + H2O [RHEA:21096]
